Hydrogen sulfide biosynthesis in Sphingorhabdus wooponensis

Class: Sulfur metabolism. Proteins placed by automatic annotation (unreviewed entries).

Sub-pathway: sulfite from sulfate
Step 1 of 3: sulfate adenylyltransferase (EC 2.7.7.4). Genes: cysD (D7D48_03510, A0A426RSE9)
  sulfate + ATP + H(+) = adenosine 5'-phosphosulfate + diphosphate [RHEA:18133]
Step 1 of 3: sulfate adenylyltransferase (EC 2.7.7.4); adenylyl-sulfate kinase (EC 2.7.1.25). Genes: cysN (D7D48_03505, A0A426RSS1)
  sulfate + ATP + H(+) = adenosine 5'-phosphosulfate + diphosphate [RHEA:18133]
  adenosine 5'-phosphosulfate + ATP = 3'-phosphoadenylyl sulfate + ADP + H(+) [RHEA:24152]
